Threonine biosynthesis in Petroclostridium X23

Genome GCF_030013905.1 (Clostridia); 2 of 3 orthologous groups present.

- ThrB, Homoserine kinase (COG0083; EC 2.7.1.39): QKW49_RS12275 (WP_282867840.1, 301 aa)
  L-homoserine + ATP = O-phospho-L-homoserine + ADP + H(+)
- ThrC, Threonine synthase (COG0498; EC 4.2.3.1): QKW49_RS05875 (WP_282866619.1, 502 aa)
  O-phospho-L-homoserine + H2O = L-threonine + phosphate
Not found in this genome: SrkA (COG2334)
